# Bacterial secretion system - Megasphaera stantonii
KEGG pathway meg03070
Organism: Megasphaera stantonii (Prokaryotes > Bacteria > other Bacillota > Megasphaera)
Genes are placed on KEGG's reference pathway by orthology. The organism may not use every step.
Class: Environmental Information Processing > Membrane transport

Gram-negative bacteria secrete a wide range of proteins whose functions include biogenesis of organelles, such as pilli and flagella, nutrient acquisition, virulence, and efflux of drugs and other toxins. Six distinct secretion systems have been shown to mediate protein export through the inner and outer membranes of Gram-negative bacteria. These pathways are highly conserved throughout the Gram-negative bacterial species. In Gram-positive bacteria, secreted proteins are commonly translocated across the single membrane by the Sec pathway or the two-arginine (Tat) pathway.

## Genes
- DKB62_02065: type II secretion system F family protein [K02455]
- DKB62_01010: general secretion pathway protein GspG [K02456]
- DKB62_02060: prepilin-type N-terminal cleavage/methylation domain-containing protein [K02456]
- DKB62_02075: type II/IV secretion system protein [K02454; EC 7.4.2.8]
- secD (DKB62_02875): protein translocase subunit SecD [K03072]
- DKB62_02870: protein translocase subunit SecF [K03074]
- secE (DKB62_07820): preprotein translocase subunit SecE [K03073]
- secG (DKB62_10710): preprotein translocase subunit SecG [K03075]
- DKB62_03820: preprotein translocase subunit SecY [K03076]
- yajC (DKB62_02880): preprotein translocase subunit YajC [K03210]
- DKB62_06750: membrane protein insertase YidC [K03217]
- DKB62_11570: preprotein translocase subunit SecA [K03070; EC 7.4.2.8]
- DKB62_11480: signal recognition particle-docking protein FtsY [K03110]
- DKB62_11130: signal recognition particle protein [K03106; EC 3.6.5.4]
- DKB62_06565: twin-arginine translocase TatA/TatE family subunit [K03116]
- DKB62_04880: twin-arginine translocase TatA/TatE family subunit [K03116]
- DKB62_02105: Sec-independent protein translocase TatA [K03116]
- tatC (DKB62_04875): twin-arginine translocase subunit TatC [K03118]
- DKB62_01220: conjugal transfer protein TraG [K03205; EC 7.4.2.8]
